RNA biosynthesis > transcriptional regulation > C2C2 transcription factor superfamily
Glycine max, MapMan bin assignment (MapMan store resource 533)

Identifier: 15.5.1
Parent bin: RNA biosynthesis > transcriptional regulation
Child terms with annotated genes: RNA biosynthesis > transcriptional regulation > C2C2 transcription factor superfamily > transcription factor (BBX-DBB) (19); RNA biosynthesis > transcriptional regulation > C2C2 transcription factor superfamily > transcription factor (BBX-CO) (36); RNA biosynthesis > transcriptional regulation > C2C2 transcription factor superfamily > GATA trancription factor families (56); RNA biosynthesis > transcriptional regulation > C2C2 transcription factor superfamily > transcription factor (YABBY) (17); RNA biosynthesis > transcriptional regulation > C2C2 transcription factor superfamily > transcription factor (DOF) (79)

RNA biosynthesis > transcriptional regulation > C2C2 transcription factor superfamily > transcription factor (BBX-DBB) (19):
- LOC100800981 (B-box zinc finger protein 20)
- LOC100786372 (B-box zinc finger protein 20)
- LOC100807827 (B-box zinc finger protein 20)
- LOC100527369 (uncharacterized LOC100527369)
- LOC100794842 (B-box zinc finger protein 21)
- LOC100818604 (B-box zinc finger protein 18)
- LOC100814727 (B-box zinc finger protein)
- LOC732574 (salt-tolerance protein)
- LOC102669047 (B-box zinc finger protein 21)
- LOC100795117 (probable salt tolerance-like protein At1g78600-like)
- LOC100797515 (B-Box-type zinc finger protein)
- LOC100790972 (B-box zinc finger protein 20)
- LOC100780544 (B-box zinc finger protein 18)
- LOC100808889 (B-box zinc finger protein 22)
- LOC100779183 (putative B-box zinc finger protein 24)
- LOC100819131 (B-box zinc finger protein 22)
- LOC100785978 (B-box zinc finger protein 21)
- LOC100790232 (B-box zinc finger protein 20)
- LOC100790959 (B-box zinc finger protein 22)

RNA biosynthesis > transcriptional regulation > C2C2 transcription factor superfamily > transcription factor (BBX-CO) (36):
- COL10 (zinc finger protein CONSTANS-LIKE 5-like)
- COL11 (zinc finger protein CONSTANS-LIKE 16-like)
- COL12 (zinc finger protein CONSTANS-LIKE 12-like)
- COL13 (zinc finger protein CONSTANS-LIKE 2-like)
- COL15 (zinc finger protein CONSTANS-LIKE 13-like)
- COL16 (zinc finger protein CONSTANS-LIKE 15)
- COL17 (zinc finger protein CONSTANS-LIKE 14-like)
- COL21 (CONSTANS-like zinc finger protein)
- COL22 (zinc finger protein CONSTANS-LIKE 16-like)
- COL2a (CONSTANS-like 2a)
- COL2B (zinc finger protein CONSTANS-LIKE 2)
- COL8 (zinc finger protein CONSTANS-LIKE 5-like)
- COL9 (zinc finger protein CONSTANS-LIKE 13-like)
- glyma.09g184600
- glyma.15g241200
- LOC100782635 (zinc finger protein CONSTANS-LIKE 2)
- LOC100783016 (zinc finger protein CONSTANS-LIKE 9)
- LOC100783619 (protein CHLOROPLAST IMPORT APPARATUS 2)
- LOC100784788 (protein CHLOROPLAST IMPORT APPARATUS 2)
- LOC100787695 (zinc finger protein CONSTANS-LIKE 9)
- LOC100793296 (zinc finger protein CONSTANS-LIKE 16-like)
- LOC100794431 (zinc finger protein CONSTANS-LIKE 4)
- LOC100796028 (putative zinc finger protein At1g68190)
- LOC100796748 (zinc finger protein CONSTANS-LIKE 9)
- LOC100796874 (zinc finger protein CONSTANS-LIKE 13)
- LOC100798117 (zinc finger protein CONSTANS-LIKE 13)
- LOC100798231 (two-component response regulator-like APRR9)
- LOC100800832 (zinc finger protein CONSTANS-LIKE 9)
- LOC100801038 (protein CHLOROPLAST IMPORT APPARATUS 2)
- LOC100803772 (CCT motif family protein)
- LOC100804201 (zinc finger protein CONSTANS-LIKE 4)
- LOC100804738 (zinc finger protein CONSTANS-LIKE 12-like)
- LOC100810303 (protein CHLOROPLAST IMPORT APPARATUS 2)
- LOC100811815 (uncharacterized LOC100811815)
- LOC100817528 (zinc finger protein CONSTANS-LIKE 16)
- LOC100819787 (putative zinc finger protein At1g68190)

RNA biosynthesis > transcriptional regulation > C2C2 transcription factor superfamily > GATA trancription factor families (56):
glyma.05g170100, glyma.11g156200, LOC100775634, LOC100775750, LOC100776188, LOC100776588, LOC100776605, LOC100776805, LOC100776838, LOC100778675, LOC100780311, LOC100780326, LOC100780875, LOC100781869, LOC100782863, LOC100783228, LOC100783966, LOC100783976, LOC100784144, LOC100784257, LOC100784527, LOC100784789, LOC100785549, LOC100786449, LOC100786479,
LOC100789636, LOC100789689, LOC100790571, LOC100792098, LOC100792644, LOC100798504, LOC100799154, LOC100799175, LOC100799745, LOC100800146, LOC100801234, LOC100801328, LOC100801623, LOC100803262, LOC100803914, LOC100806819, LOC100808242, LOC100809517, LOC100810090, LOC100810269, LOC100810698, LOC100812088, LOC100812262, LOC100813303, LOC100815208,
LOC100815693, LOC100816641, LOC102659929, LOC102662403, LOC102664611, LOC102669848

RNA biosynthesis > transcriptional regulation > C2C2 transcription factor superfamily > transcription factor (YABBY) (17):
LOC100500091 LOC100795791 LOC100794423 LOC100804731 LOC100786175 LOC100779415 LOC100815973 FILA LOC100806755 LOC100803001 LOC100807136 LOC100781267 LOC100785458 LOC100499942 LOC100819079 LOC100500026 LOC100804172

RNA biosynthesis > transcriptional regulation > C2C2 transcription factor superfamily > transcription factor (DOF) (79):
- LOC100801049 (dof zinc finger protein DOF1.4)
- LOC100775675 (cyclic dof factor 2)
- LOC102666857 (cyclic dof factor 3)
- LOC100803454 (cyclic dof factor 3)
- LOC100820604 (dof zinc finger protein DOF1.5)
- LOC778096 (dof zinc finger protein DOF3.1)
- LOC778107 (dof zinc finger protein DOF5.6)
- LOC100788246 (cyclic dof factor 1)
- glyma.03g007900
- LOC100780729 (dof zinc finger protein DOF5.7)
- LOC100816635 (dof zinc finger protein DOF3.6)
- LOC100783782 (dof zinc finger protein DOF5.6)
- LOC778117 (dof zinc finger protein DOF3.5)
- LOC100818111 (dof zinc finger protein DOF3.2)
- LOC100801154 (dof zinc finger protein DOF3.6)
- LOC100814555 (dof zinc finger protein DOF2.2)
- LOC100790822 (dof zinc finger protein DOF3.1)
- LOC100527802 (uncharacterized LOC100527802)
- LOC778095 (dof zinc finger protein DOF3.4)
- LOC100782268 (dof zinc finger protein DOF4.6)
- LOC100784308 (cyclic dof factor 2)
- LOC778111 (Dof18)
- LOC100793115 (dof zinc finger protein DOF2.5)
- LOC778110 (Dof17)
- LOC778112 (dof zinc finger protein DOF4.6)
- LOC778102 (Dof9)
- LOC100815061 (dof zinc finger protein DOF5.6)
- LOC100818266 (dof zinc finger protein DOF5.4)
- LOC778120 (C2C2-Zn Dof transcription factor)
- DOF10 (dof zinc finger protein DOF1.5-like)
- LOC100800458 (dof zinc finger protein DOF5.4)
- LOC102668884 (dof zinc finger protein PBF)
- LOC100787193 (dof zinc finger protein DOF3.5)
- LOC100800420 (dof zinc finger protein DOF5.3)
- LOC100806358 (dof zinc finger protein DOF3.4)
- LOC100787775 (dof zinc finger protein DOF3.6)
- LOC100807731 (cyclic dof factor 1)
- LOC100799737 (dof zinc finger protein DOF2.1)
- LOC778100 (dof zinc finger protein DOF5.1)
- LOC100806697 (dof zinc finger protein DOF5.6)
- LOC100812522 (dof zinc finger protein DOF3.5)
- LOC100817354 (cyclic dof factor 3)
- LOC778097 (Dof4)
- LOC778109 (Dof16)
- LOC778114 (Dof21)
- LOC100813787 (zf-Dof domain-containing protein)
- LOC778108 (dof zinc finger protein DOF5.7)
- LOC102663483 (dof zinc finger protein DOF5.7)
- LOC100775899 (dof zinc finger protein DOF3.6)
- LOC100788247 (cyclic dof factor 2)
- LOC102662809 (dof zinc finger protein DOF2.4)
- LOC100817065 (dof zinc finger protein DOF1.6)
- glyma.13g241900
- glyma.u021300
- LOC778115 (Dof21b)
- LOC778116 (Dof22)
- LOC100796820 (dof zinc finger protein DOF2.4)
- LOC102664782 (cyclic dof factor 1)
- LOC100775201 (cyclic dof factor 1)
- LOC100816936 (dof zinc finger protein DOF2.4)
- LOC100795408 (dof zinc finger protein DOF5.3)
- LOC100806008 (dof zinc finger protein DOF3.5)
- LOC100798021 (cyclic dof factor 3)
- LOC778113 (cyclic dof factor 3)
- LOC102660774 (dof zinc finger protein DOF5.7)
- LOC778101 (dof zinc finger protein DOF1.4)
- LOC778104 (Dof11)
- LOC100791855 (dof zinc finger protein DOF4.6)
- LOC100798927 (dof zinc finger protein DOF3.1)
- LOC100787357 (dof zinc finger protein DOF2.4)
- glyma.08g115900
- LOC100813315 (cyclic dof factor 2)
- LOC100794208 (dof zinc finger protein DOF3.5)
- LOC778105 (dof zinc finger protein DOF1.4)
- LOC778098 (dof zinc finger protein DOF1.4)
- LOC100777894 (dof zinc finger protein DOF5.7)
- LOC121172632 (dof zinc finger protein DOF3.1)
- LOC778099 (dof zinc finger protein DOF3.4)
- LOC100775598 (dof zinc finger protein DOF2.5)
